AGORA2 Enterococcus mundtii QU 25: Nucleotide salvage pathway
Organism: Enterococcus mundtii QU 25
4 reactions and 4 genes.

1. Adenine Phosphoribosyltransferase, EC 2.4.2.7, 2.4.2.8
   Adenine + 5-Phospho-alpha-D-ribose 1-diphosphate → AMP + Diphosphate  (cytosol)
   Genes: EMQU_RS06285
   Rhea 16612; KEGG R00190; MetaNetX MNXR95482

2. Guanine Phosphoribosyltransferase, EC 2.4.2.22, 2.4.2.7, 2.4.2.8
   Guanine + 5-Phospho-alpha-D-ribose 1-diphosphate → GMP + Diphosphate  (cytosol)
   Genes: EMQU_RS13280
   Rhea 25427; KEGG R01229; MetaNetX MNXR100409

3. Hypoxanthine Phosphoribosyltransferase (Hypoxanthine), EC 2.4.2.8
   Hypoxanthine + 5-Phospho-alpha-D-ribose 1-diphosphate → IMP + Diphosphate  (cytosol)
   Genes: EMQU_RS13280
   Rhea 17976; KEGG R01132; MetaNetX MNXR100752

4. uracil phosphoribosyltransferase, EC 2.4.2.9
   5-Phospho-alpha-D-ribose 1-diphosphate + uracil → Diphosphate + UMP  (cytosol)
   Genes: EMQU_RS06610 and (EMQU_RS11430 or EMQU_RS06610)
   KEGG R00966; MetaNetX MNXR105142

Genes: EMQU_RS06285, EMQU_RS13280, EMQU_RS06610, EMQU_RS11430